Organism: Pseudotabrizicola algicola. Proteins placed by automatic annotation (unreviewed entries).

Sub-pathway: L-homocysteine from S-adenosyl-L-homocysteine
Step 1 of 1: adenosylhomocysteinase (EC 3.13.2.1). Genes: ahcY (G3572_18090, A0A6B3RWA3)
  S-adenosyl-L-homocysteine + H2O = L-homocysteine + adenosine [RHEA:21708]

Pathway: L-homocysteine biosynthesis (amino-acid biosynthesis) in Pseudotabrizicola algicola.
